Aminobenzoate degradation - Polaribacter pectinis
KEGG pathway ppec00627
Organism: Polaribacter pectinis (Prokaryotes > Bacteria > Bacteroidota > Polaribacter)
Derived from the reference map by orthology, which does not show that the pathway is active here.
Only part of this genome's gene assignments is listed here.
Class: Metabolism > Xenobiotics biodegradation and metabolism

## Reactions
- Benzonitrile => Benzoate. Benzonitrile + 2 H2O <=> Benzoate + Ammonia (R05591, EC 3.5.5.1). Catalysed by nitrilase: H9W90_15320.
- Benzamide => Benzoate. Benzamide + H2O <=> Benzoate + Ammonia (R05590, EC 3.5.1.4). Catalysed by amidase: H9W90_02895.
